Alpha-ribazole biosynthesis in Kolteria novifilia

Class: Nucleoside biosynthesis. Proteins placed by automatic annotation (unreviewed entries).

Sub-pathway: alpha-ribazole from 5,6-dimethylbenzimidazole
Step 1 of 2: nicotinate-nucleotide--dimethylbenzimidazole phosphoribosyltransferase (EC 2.4.2.21). Genes: cobT (Pan216_06930, A0A518AYU3)
  5,6-dimethylbenzimidazole + nicotinate beta-D-ribonucleotide = alpha-ribazole 5'-phosphate + nicotinate + H(+) [RHEA:11196]
